L-lysine biosynthesis via AAA pathway in Emergomyces africanus

Class: Amino-acid biosynthesis. Proteins placed by automatic annotation (unreviewed entries).

Sub-pathway: L-alpha-aminoadipate from 2-oxoglutarate
Step 1 of 5: homocitrate synthase (EC 2.3.3.14). Genes: ACJ72_08015 (A0A1B7NLI8)
  acetyl-CoA + 2-oxoglutarate + H2O = (2R)-homocitrate + CoA + H(+) [RHEA:12929]
Step 3 of 5: homoaconitate hydratase (EC 4.2.1.36). Genes: ACJ72_04351 (A0A1B7NX13)
  (2R,3S)-homoisocitrate = cis-homoaconitate + H2O [RHEA:15485]

Sub-pathway: L-lysine from L-alpha-aminoadipate (fungal route)
Step 1 of 3: L-aminoadipate-semialdehyde dehydrogenase (EC 1.2.1.31); L-2-aminoadipate reductase (EC 1.2.1.95). Genes: ACJ72_04690 (A0A1B7NW13)
  (S)-2-amino-6-oxohexanoate + NADP(+) + H2O = L-2-aminoadipate + NADPH + 2 H(+) [RHEA:12304]
  (S)-2-amino-6-oxohexanoate + AMP + diphosphate + NADP(+) = L-2-aminoadipate + NADPH + ATP + H(+) [RHEA:46936]
  (S)-2-amino-6-oxohexanoate + NAD(+) + H2O = L-2-aminoadipate + NADH + 2 H(+) [RHEA:12308]
Step 3 of 3: saccharopine dehydrogenase (NAD(+), L-lysine-forming) (EC 1.5.1.7). Genes: ACJ72_02000 (A0A1B7P3M5)
  L-saccharopine + NAD(+) + H2O = L-lysine + 2-oxoglutarate + NADH + H(+) [RHEA:12440]
